Protein homeostasis > ubiquitin-proteasome system > 26S proteasome > 19S regulatory particle > ATPase components > regulatory component RPT6
Physcomitrium patens, MapMan bin assignment (PLAZA 5.0)

Identifier: 19.2.5.2.1.6
Parent bin: Protein homeostasis > ubiquitin-proteasome system > 26S proteasome > 19S regulatory particle > ATPase components

Genes assigned to this bin (2):
- LOC112287772 (26S proteasome regulatory subunit 8 homolog A)
- LOC112290099 (26S proteasome regulatory subunit 8 homolog A)
